Organism: Terribacillus halophilus. Proteins placed by automatic annotation (unreviewed entries).

Member: pyridoxal 5'-phosphate synthase (glutamine hydrolyzing) (EC 4.3.3.6). Genes: pdxS (SAMN05421663_11512, A0A1G6W5K3)
  aldehydo-D-ribose 5-phosphate + D-glyceraldehyde 3-phosphate + L-glutamine = pyridoxal 5'-phosphate + L-glutamate + phosphate + 3 H2O + H(+) [RHEA:31507]
Member: pyridoxal 5'-phosphate synthase (glutamine hydrolyzing) (EC 4.3.3.6); glutaminase (EC 3.5.1.2). Genes: pdxT (SAMN05421663_11511, A0A1G6W5G4)
  aldehydo-D-ribose 5-phosphate + D-glyceraldehyde 3-phosphate + L-glutamine = pyridoxal 5'-phosphate + L-glutamate + phosphate + 3 H2O + H(+) [RHEA:31507]
  L-glutamine + H2O = L-glutamate + NH4(+) [RHEA:15889]

Pathway: pyridoxal 5'-phosphate biosynthesis (cofactor biosynthesis) in Terribacillus halophilus.
